A KEGG organism pathway
Organism: Sphingobium xenophagum (Prokaryotes > Bacteria > Alphaproteobacteria > Sphingobium)
Derived from the reference map by orthology, which does not show that the pathway is active here.

Interactions and regulation (reference wiring, genes placed by orthology)
  Orthophosphate is linked to the complex of CJD35_09835 [pstB] + pstA + pstC + CJD35_09850 [pstS] (relation type not given).
  Capsular polysaccharide is linked to the complex of CJD35_22295 [kpsM] + CJD35_22300 [kpsT] + CJD35_22290 [kpsE] (relation type not given).
  Molybdate is linked to the complex of CJD35_00565 [modC] + CJD35_00560 [modB] + modA (relation type not given).
  Lipoprotein is linked to the complex of CJD35_12780 [lolD] + CJD35_12775 [lolC_E_F] (relation type not given).
  Lipopolysaccharide is linked to the complex of lptB + lptG + lptF (relation type not given).
  Heme is linked to the complex of ccmA + CJD35_10575 [ccmB] + CJD35_12735 [ccmC] (relation type not given).
  Phospholipid is linked to the complex of CJD35_05960 [mlaF] + CJD35_03330 [mlaE]/CJD35_05965 [mlaE] + CJD35_03345 [mlaD]/CJD35_05955 [mlaD] (relation type not given).

Genes
  modA (CJD35_09075): molybdate ABC transporter substrate-binding protein [K02020]
  CJD35_00560: molybdate ABC transporter permease subunit [K02018]
  CJD35_00565: molybdenum ABC transporter ATP-binding protein [K02017; EC 7.3.2.5]
  CJD35_03345: MCE family protein [K02067]
  CJD35_05955: MCE family protein [K02067]
  CJD35_03330: ABC transporter permease [K02066]
  CJD35_05965: ABC transporter permease [K02066]
  CJD35_05960: ABC transporter ATP-binding protein [K02065]
  CJD35_09850: phosphate ABC transporter substrate-binding protein [K02040]
  pstC (CJD35_09845): phosphate ABC transporter permease subunit PstC [K02037]
  pstA (CJD35_09840): phosphate ABC transporter, permease protein PstA [K02038]
  CJD35_09835: phosphate ABC transporter ATP-binding protein [K02036; EC 7.3.2.1]
  CJD35_22290: capsule biosynthesis protein [K10107]
  CJD35_22295: capsule biosynthesis protein [K09688]
  CJD35_22300: ATP-binding protein [K09689; EC 7.6.2.12]
  CJD35_12775: lipoprotein-releasing system transmembrane subunit LolC [K09808]
  CJD35_12780: ABC transporter ATP-binding protein [K09810; EC 7.6.2.-]
  CJD35_12735: heme ABC transporter permease [K02195]
  CJD35_10575: heme ABC transporter permease CcmB [K02194]
  ccmA (CJD35_10580): heme ABC exporter ATP-binding protein CcmA [K02193; EC 7.6.2.5]
  lptF (CJD35_09965): LPS export ABC transporter permease LptF [K07091]
  lptG (CJD35_09970): LPS export ABC transporter permease LptG [K11720]
  lptB (CJD35_07360): ABC transporter ATP-binding protein [K06861; EC 7.5.2.5]
  ftsE (CJD35_04310): cell division ATP-binding protein FtsE [K09812]
  CJD35_03575: ABC transporter ATP-binding protein/permease [K24821]
  CJD35_04460: type I secretion system permease/ATPase [K12536]

This pathway is ABC transporters - Sphingobium xenophagum.
KEGG pathway shyd02010
Class: Environmental Information Processing > Membrane transport
